One subsystem of EMBL GEMs Anaerobranca californiensis DSM 14826, a genome-scale metabolic model of Anaerobranca californiensis DSM 14826: 6 reactions and 5 genes.
The model file names no subsystems; reactions are grouped by the subsystem or pathway that their identifiers have in BiGG, VMH, KEGG or MetaCyc, so a group may be only a fragment of its pathway.

- Acetate + ATP ⇌ Acetyl phosphate + ADP in the cytosol. Acetate kinase (EC 2.7.2.15), encoded by WP_072905458.1.
- Acetyl-CoA + Phosphate ⇌ Acetyl phosphate + Coenzyme A in the cytosol. Phosphotransacetylase (EC 2.3.1.8), encoded by WP_072905750.1.
- L-Lactate ⇌ D-Lactate in the cytosol. Lactate racemase (EC 5.1.2.1), encoded by WP_072907216.1.
- Reduced glutathione + D-Lactaldehyde + Nicotinamide adenine dinucleotide ⇌ H+ + (R)-S-Lactoylglutathione + Nicotinamide adenine dinucleotide - reduced in the cytosol. D-Lactaldehyde NAD+ oxidoreductase (glutathione-formylating), no gene assigned.
- Coenzyme A + Pyruvate → Acetyl-CoA + Formate in the cytosol. Pyruvate formate lyase (EC 2.3.1.54), encoded by WP_072905994.1 or (WP_072905992.1 and WP_072905994.1).
- Acetate + Succinyl-CoA ⇌ Acetyl-CoA + Succinate in the cytosol. Succinyl-CoA:acetate CoA transferase (EC 2.8.3.18), no gene assigned.

Genes: WP_072905458.1, WP_072907216.1, WP_072905994.1, WP_072905992.1, WP_072905750.1

Subsystem: Pyruvate metabolism